Pantothenate and CoA biosynthesis - Clostridium carboxidivorans
KEGG pathway cck00770
Organism: Clostridium carboxidivorans (Prokaryotes > Bacteria > Clostridia > Clostridium)
Genes are placed on KEGG's reference pathway by orthology. The organism may not use every step.
Class: Metabolism > Metabolism of cofactors and vitamins

[Coenzyme A biosynthesis, pantothenate => CoA (module M00120, complete in this genome)]
Step 1: Pantothenate => D-4'-Phosphopantothenate. ATP + Pantothenate <=> ADP + D-4'-Phosphopantothenate (R03018, EC 2.7.1.33). Catalysed by type III pantothenate kinase: Ccar_20065.
Step 2: D-4'-Phosphopantothenate => (R)-4'-Phosphopantothenoyl-L-cysteine. CTP + D-4'-Phosphopantothenate + L-Cysteine <=> CMP + Diphosphate + (R)-4'-Phosphopantothenoyl-L-cysteine (R04231, EC 6.3.2.5). Catalysed by phosphopantothenoylcysteine decarboxylase / phosphopantothenate---cysteine ligase: Ccar_00580.
Step 3: (R)-4'-Phosphopantothenoyl-L-cysteine => Pantetheine 4'-phosphate. (R)-4'-Phosphopantothenoyl-L-cysteine <=> Pantetheine 4'-phosphate + CO2 (R03269, EC 4.1.1.36). Catalysed by phosphopantothenoylcysteine decarboxylase / phosphopantothenate---cysteine ligase: Ccar_00580.
Step 4: Pantetheine 4'-phosphate <=> Dephospho-CoA. ATP + Pantetheine 4'-phosphate <=> Diphosphate + Dephospho-CoA (R03035, EC 2.7.7.3). Catalysed by pantetheine-phosphate adenylyltransferase: coaD (Ccar_00670).
Step 5: Dephospho-CoA => CoA. ATP + Dephospho-CoA <=> ADP + CoA (R00130, EC 2.7.1.24). Catalysed by dephospho-CoA kinase: Ccar_16325.

[Pyrimidine degradation, uracil => beta-alanine, thymine => 3-aminoisobutanoate (module M00046, complete in this genome)]
Step 1: Uracil <=> 5,6-Dihydrouracil. 5,6-Dihydrouracil + NAD+ <=> Uracil + NADH + H+ (R00977, EC 1.3.1.1). Catalysed by dihydropyrimidine dehydrogenase (NAD+) subunit PreT: Ccar_12825, Ccar_23790; dihydropyrimidine dehydrogenase (NAD+) subunit PreA: Ccar_12820, Ccar_23795.
Step 2: 5,6-Dihydrouracil => 3-Ureidopropionate. 5,6-Dihydrouracil + H2O <=> 3-Ureidopropionate (R02269, EC 3.5.2.2). Catalysed by dihydropyrimidinase: Ccar_12810, Ccar_23745.
Step 3: 3-Ureidopropionate => beta-Alanine. 3-Ureidopropionate + H2O <=> beta-Alanine + CO2 + Ammonia (R00905, EC 3.5.1.6). Catalysed by beta-ureidopropionase / N-carbamoyl-L-amino-acid hydrolase: Ccar_12805, Ccar_23755.
Step 4: New starting compound: Thymine => (R)-5,6-Dihydrothymine. (R)-5,6-Dihydrothymine + NAD+ <=> Thymine + NADH + H+ (R11026, EC 1.3.1.1). Catalysed by dihydropyrimidine dehydrogenase (NAD+) subunit PreT: Ccar_12825, Ccar_23790; dihydropyrimidine dehydrogenase (NAD+) subunit PreA: Ccar_12820, Ccar_23795.
Step 5: (R)-5,6-Dihydrothymine => (R)-3-Ureidoisobutyrate. (R)-5,6-Dihydrothymine + H2O <=> (R)-3-Ureidoisobutyrate (R03055, EC 3.5.2.2). Catalysed by dihydropyrimidinase: Ccar_12810, Ccar_23745.
Step 6: (R)-3-Ureidoisobutyrate => (R)-3-Amino-2-methylpropanoate. (R)-3-Ureidoisobutyrate + H2O <=> (R)-3-Amino-2-methylpropanoate + CO2 + Ammonia (R04666, EC 3.5.1.6). Catalysed by beta-ureidopropionase / N-carbamoyl-L-amino-acid hydrolase: Ccar_12805, Ccar_23755.

[Further reactions]
- 2-Dehydropantoate <=> (R)-Pantoate. (R)-Pantoate + NADP+ <=> 2-Dehydropantoate + NADPH + H+ (R02472, EC 1.1.1.169). Catalysed by 2-dehydropantoate 2-reductase: Ccar_11200.
- L-Valine <=> 3-Methyl-2-oxobutanoic acid. L-Valine + 2-Oxoglutarate <=> 3-Methyl-2-oxobutanoic acid + L-Glutamate (R01214, EC 2.6.1.42). Catalysed by branched-chain amino acid aminotransferase: Ccar_21945, Ccar_24935.
- CoA + Apo-[acyl-carrier protein] => Acyl-carrier protein + Adenosine 3',5'-bisphosphate. CoA + Apo-[acyl-carrier protein] <=> Adenosine 3',5'-bisphosphate + Acyl-carrier protein (R01625, EC 2.7.8.7). Catalysed by holo-[acyl-carrier protein] synthase: Ccar_19340.
- Pyruvate => (S)-2-Acetolactate. (S)-2-Acetolactate + CO2 <=> 2 Pyruvate (R00226, EC 2.2.1.6). Catalysed by acetolactate synthase I/II/III large subunit: Ccar_04770, Ccar_06175, Ccar_11585; acetolactate synthase I/III small subunit: Ccar_06180.
- (S)-2-Acetolactate => (R)-2,3-Dihydroxy-3-methylbutanoate. (R)-2,3-Dihydroxy-3-methylbutanoate + NADP+ <=> (S)-2-Acetolactate + NADPH + H+ (R04439, EC 1.1.1.86). Catalysed by ketol-acid reductoisomerase: Ccar_04765, Ccar_06150.
- (R)-2,3-Dihydroxy-3-methylbutanoate => 3-Methyl-2-oxobutanoic acid. (R)-2,3-Dihydroxy-3-methylbutanoate <=> 3-Methyl-2-oxobutanoic acid + H2O (R04441, EC 4.2.1.9). Catalysed by dihydroxy-acid dehydratase: Ccar_13570.
- Pantetheine => Pantetheine 4'-phosphate. ATP + Pantetheine <=> ADP + Pantetheine 4'-phosphate (R02971, EC 2.7.1.33). Catalysed by type III pantothenate kinase: Ccar_20065.
- N-((R)-Pantothenoyl)-L-cysteine => (R)-4'-Phosphopantothenoyl-L-cysteine. ATP + N-((R)-Pantothenoyl)-L-cysteine <=> ADP + (R)-4'-Phosphopantothenoyl-L-cysteine (R04391, EC 2.7.1.33). Catalysed by type III pantothenate kinase: Ccar_20065.

[Modules complete in this genome]
- Valine/isoleucine biosynthesis, pyruvate => valine / 2-oxobutanoate => isoleucine (M00019)
- Pyrimidine degradation, uracil => beta-alanine, thymine => 3-aminoisobutanoate (M00046)
- Coenzyme A biosynthesis, pantothenate => CoA (M00120)
